One subsystem of EMBL GEMs Streptomyces scopuliridis RB72 NRRL B 24574, a genome-scale metabolic model of Streptomyces scopuliridis RB72 NRRL B 24574: 17 reactions and 19 genes.
The model file names no subsystems; reactions are grouped by the subsystem or pathway that their identifiers have in BiGG, VMH, KEGG or MetaCyc, so a group may be only a fragment of its pathway.

reaction | equation | compartment | EC | gene rule | PMID
Allantoate amidinohydrolase  reversible | Allantoate + H2O <-> (-)-Ureidoglycolate + Urea | cytosol | 3.5.3.4 | WP_030351014.1 or WP_037727139.1 | -
Phosphoribosylpyrophosphate synthetase | ATP + Alpha-D-Ribose 5-phosphate <-> AMP + H+ + 5-Phospho-alpha-D-ribose 1-diphosphate | cytosol | 2.7.6.1 | OG949_RS22950 | -
ATP phosphoribosyltransferase | ATP + 5-Phospho-alpha-D-ribose 1-diphosphate -> Diphosphate + 1-(5-Phosphoribosyl)-ATP | cytosol | 2.4.2.17 | hisG | -
Phosphoribosyl-ATP pyrophosphatase | H2O + 1-(5-Phosphoribosyl)-ATP -> H+ + Diphosphate + 1-(5-Phosphoribosyl)-AMP | cytosol | 3.6.1.31 | OG949_RS31345 | -
Phosphoribosyl-AMP cyclohydrolase | H2O + 1-(5-Phosphoribosyl)-AMP -> 1-(5-Phosphoribosyl)-5-[(5-phosphoribosylamino)methylideneamino]imidazole-4-carboxamide | cytosol | 3.5.4.19 | hisI | -
1-(5-phosphoribosyl)-5-[(5-phosphoribosylamino)methylideneamino)imidazole-4-carboxamide isomerase | 1-(5-Phosphoribosyl)-5-[(5-phosphoribosylamino)methylideneamino]imidazole-4-carboxamide <-> 5-[(5-phospho-1-deoxyribulos-1-ylamino)methylideneamino]-1-(5-phosphoribosyl)imidazole-4-carboxamide | cytosol | 5.3.1.16 | WP_030353545.1 | -
Imidazole-glycerol-3-phosphate synthase | L-Glutamine + 5-[(5-phospho-1-deoxyribulos-1-ylamino)methylideneamino]-1-(5-phosphoribosyl)imidazole-4-carboxamide -> 5-Amino-1-(5-Phospho-D-ribosyl)imidazole-4-carboxamide + D-erythro-1-(Imidazol-4-yl)glycerol 3-phosphate + L-Glutamate + H+ | cytosol | 4.1.3.- | WP_030353547.1 | -
Imidazoleglycerol-phosphate dehydratase | D-erythro-1-(Imidazol-4-yl)glycerol 3-phosphate -> H2O + 3-(Imidazol-4-yl)-2-oxopropyl phosphate | cytosol | 4.2.1.19 | hisB | -
Histidinol-phosphate transaminase | L-Glutamate + 3-(Imidazol-4-yl)-2-oxopropyl phosphate -> 2-Oxoglutarate + L-Histidinol phosphate | cytosol | 2.6.1.9 | hisC or WP_030353541.1 or WP_030353743.1 | -
Histidinol-phosphatase | H2O + L-Histidinol phosphate -> L-Histidinol + Phosphate | cytosol | 3.1.3.15 | WP_051745517.1 | -
Histidinol dehydrogenase | H2O + L-Histidinol + 2 NAD+ -> 3 H+ + L-Histidine + 2 NADH | cytosol | 1.1.1.23 | WP_030353540.1 | -
Histidase r | L-Histidine -> Ammonium + Urocanate | cytosol | 4.3.1.3 | WP_078490578.1 or WP_078491072.1 | -
Urocanase | H2O + Urocanate -> 4-Imidazolone-5-propanoate | cytosol | 4.2.1.49 | WP_030351015.1 | -
Imidazolonepropionase | H2O + 4-Imidazolone-5-propanoate -> H+ + N-Formimidoyl-L-glutamate | cytosol | 3.5.2.7 | WP_030351012.1 | -
Formimidoylglutamase | H+ + H2O + N-Formimidoyl-L-glutamate -> L-Glutamate + Formamide | cytosol | 3.5.3.8 | - | -
FORGLUIH | 2 H+ + H2O + N-Formimidoyl-L-glutamate -> Ammonia + N-Formyl-L-glutamate | cytosol | 3.5.3.13 | WP_030351013.1 | -
N-Formyl-L-glutamate amidohydrolase | H2O + N-Formyl-L-glutamate -> Formate + L-Glutamate + 2 H+ | cytosol | 3.5.1.68 | - | -

Genes: WP_030351014.1, WP_037727139.1, hisG, WP_030351013.1, WP_078490578.1, WP_078491072.1, WP_030353540.1, WP_051745517.1, hisC, WP_030353541.1, WP_030353743.1, WP_030353547.1, hisB, WP_030351012.1, hisI, OG949_RS31345, WP_030353545.1, OG949_RS22950, WP_030351015.1

Subsystem: Histidine metabolism